Organism: Homo sapiens
Evidence: text mining, prediction, high-throughput screens or automatic expansion of pathway diagrams; not curated as such by hand

Text-mined or predicted regulation:
1. Transcription factors without a cited paper, each regulates transcription of [this gene product]: BACH1 [PAZAR, ReMap, DoRothEA confidence B]; CEBPA, CTCF, E2F1, E2F4, EGR1, ETS1, FOS, FOXA1, GATA2, GATA3, HNF4A, MITF, RUNX1, STAT1, TAL1, TFAP2C, TP53 [PAZAR, DoRothEA confidence D]; DUX4, NFE2L1, SNAPC4 [ReMap, DoRothEA confidence D]

Target: DPH6
Identifier: Q7L8W6
Protein name: Diphthine--ammonia ligase